Glycogen metabolism in Lingula anatina

Class: Glycan biosynthesis. Proteins placed by automatic annotation (unreviewed entries).

Other members. Genes: LOC106150757 (A0A1S3GZL6), LOC106151877 (A0A1S3H3P5)
